allantoin degradation to ureidoglycolate II (ammonia producing)

Organism: Miscanthus sinensis
Source: MsinensisCyc enzyme list, placed on PMN pathways by enzyme name (computationally predicted pathway/genome database)

Identifier: PWY-5698
Pathway class: Allantoin Degradation
Part of: allantoin degradation to glyoxylate II
Evidence in the reference record: experimental

Summary (from the reference record of this pathway):
Many organisms that degrade (S)-(+)-allantoin do so with the concomitant production of ammonia. There are two steps in which ammonia can form during allantoin degradation, and the first of them is the conversion of allantoate to (S)-ureidoglycolate by the enzyme allantoate amidohydrolase, which occurs via the intermediate a (-)-ureidoglycine. Other organisms can perform this conversion in a single step with production of urea (see allantoin degradation to ureidoglycolate I (urea producing)).

Reaction steps:
1. (S)-(+)-allantoin [out] + H+ [out] => (S)-(+)-allantoin [in] + H+ [in] (TRANS-RXN0-444; location: inner membrane (sensu Gram-negative Bacteria))
   no enzyme is linked to this step in the database
2. (S)-(+)-allantoin + H2O => H+ + allantoate (EC 3.5.2.5; ALLANTOINASE-RXN)
   enzyme: allantoinase, encoded by Misin11G264800, Misin12G277600
3. 2 H+ + allantoate + H2O => (S)-ureidoglycine + ammonium + CO2 (EC 3.5.3.9; ALLANTOATE-DEIMINASE-RXN)
   enzyme: allantoate amidohydrolase, encoded by Misin19G221700, Misin18G219500
4. (S)-ureidoglycine + H2O => (S)-ureidoglycolate + ammonium (EC 3.5.3.26; URUR-RXN)
   enzyme: (S)-ureidoglycine aminohydrolase, encoded by Misin04G292700, Misin10G174800, Misin03G270300

Genes (7): Misin11G264800, Misin12G277600, Misin19G221700, Misin18G219500, Misin04G292700, Misin10G174800, Misin03G270300
